MapMan bin: Nucleotide metabolism > purines > ribonucleotide (RN) anabolism > glycinamide RN synthetase (GARS)
Species: Sequoiadendron giganteum
Database: MapMan bin assignment (PLAZA 5.0)
Identifier: 6.1.1.2
Parent bin: Nucleotide metabolism > purines > ribonucleotide (RN) anabolism

Genes assigned to this bin (1):
- SEGI_14806
